One subsystem of AGORA2 Ruminococcus lactaris ATCC 29176, a genome-scale metabolic model of Ruminococcus lactaris ATCC 29176, version 2.01: 27 reactions and 22 genes.

- ATP + Cobinamide + H+ ⇌ Adenosyl cobinamide + triphosphate(5-) in the cytosol. Cobinamide adenyltransferase (EC 2.5.1.17), encoded by 471875.6.peg.1217.
- Adenosyl cobinamide + ATP → Adenosyl cobinamide phosphate + ADP + H+ in the cytosol. Adenosyl cobinamide kinase (EC 2.7.1.156), encoded by 471875.6.peg.1241.
- Adenosyl cobinamide phosphate + GTP + H+ → Adenosine-GDP-cobinamide + Diphosphate in the cytosol. Adenosyl cobinamide phosphate guanyltransferase (EC 2.7.1.156), encoded by 471875.6.1241_35.peg.
- Adenosine-GDP-cobinamide + N1-(alpha-D-ribosyl)-5,6-dimethylbenzimidazole → Adenosylcobalamin + GMP + H+ in the cytosol. Adenosylcobalamin 5-phosphate synthase (EC 3.1.3.73), encoded by 471875.6.1230_37.peg.
- ATP + Cob(I)alamin + H+ ⇌ Adenosylcobalamin + triphosphate(5-) in the cytosol. cob(I)alamin adenosyltransferase (EC 2.5.1.17), encoded by 471875.6.peg.1217.
- Adenosyl cobinamide + GTP → Adenosyl cobinamide phosphate + GDP + H+ in the cytosol. Adenosyl cobinamide kinase (GTP) (EC 2.7.1.156), encoded by 471875.6.peg.1241.
- S-Adenosyl-L-methionine + cobalt-precorrin 3 → S-Adenosyl-L-homocysteine + cobalt-precorrin 4 in the cytosol. precorrin-3B C17-methyltransferase (EC 2.1.1.131), encoded by 471875.6.1215_7.peg or 471875.6.1221_8.peg.
- S-Adenosyl-L-methionine + cobalt-precorrin 5 + H2O → Acetaldehyde + S-Adenosyl-L-homocysteine + cobalt-precorrin 6 + H+ in the cytosol. precorrin-5 C1-methyltransferase (EC 2.1.1.-), encoded by 471875.6.peg.1218.
- cobalt-precorrin 6 + H+ + NADPH → cobalt-dihydro-precorrin 6 + NADP+ in the cytosol. precorrin-6A reductase (EC 1.3.1.54), encoded by 471875.6.1216_15.peg.
- 2 S-Adenosyl-L-methionine + cobalt-dihydro-precorrin 6 → 2 S-Adenosyl-L-homocysteine + CO2 + cobalt-precorrin 8 + H+ in the cytosol. precorrin-6Y C5,15-methyltransferase (decarboxylating) (EC 2.1.1.132), encoded by 471875.6.1222_22_18.peg.
- cobalt-precorrin 8 ⇌ Cobyrinate in the cytosol. precorrin-8X methylmutase (EC 5.4.1.2), encoded by 471875.6.1242_24.peg.
- 2 ATP + Cobyrinate + 2 L-glutamine + H2O → 2 ADP + Cob(II)yrinate a,c diamide + 2 L-glutamate + H+ + Diphosphate in the cytosol. Cob(II)yrinate a,c-diamide synthase (glutamine-hydrolysing) (EC 6.3.1.-), encoded by 471875.6.1223_28.peg.
- 2 Cob(II)yrinate a,c diamide + NADH → 2 Cob(I)yrinate a,c diamide + H+ + NAD+ in the cytosol. cob(II)yrinic acid a,c-diamide reductase (EC 1.16.8.1), encoded by 471875.6.peg.1223.
- ATP + Cob(I)yrinate a,c diamide + H+ → Adenosyl cobyrinate diamide + triphosphate(5-) in the cytosol. cob(I)yrinic acid a,c-diamide adenosyltransferase (EC 2.5.1.17), encoded by 471875.6.1217_29.peg.
- Adenosyl cobyrinate diamide + 4 ATP + 4 L-glutamine + 4 H2O → adenosyl-cobyric acid + 4 ADP + 4 L-glutamate + 4 H+ + 4 phosphate in the cytosol. adenosylcobyric acid synthase (glutamine-hydrolysing) (EC 6.3.5.10), encoded by 471875.6.1235.peg.
- adenosyl-cobyric acid + D-1-Aminopropan-2-ol O-phosphate + ATP → Adenosyl cobinamide phosphate + ADP + H+ + phosphate in the cytosol. adenosylcobinamide-phosphate synthase (EC 6.3.1.10), encoded by 471875.6.1232_33.peg.
- S-Adenosyl-L-methionine + Cobalt-precorrin-5b → S-Adenosyl-L-homocysteine + cobalt-precorrin 6 in the cytosol. Precorrin-5 C1-methyltransferase, step 2, encoded by 471875.6.1218_13.peg.
- S-Adenosyl-L-methionine + Precorrin 3B → S-Adenosyl-L-homocysteine + 3 H+ + Precorrin 4 in the cytosol. precorrin-3B C17-methyltransferase (EC 2.1.1.131), encoded by 471875.6.1215_7.peg or 471875.6.1221_8.peg.
- S-Adenosyl-L-methionine + Precorrin 4 → S-Adenosyl-L-homocysteine + H+ + Precorrin 5 in the cytosol. precorrin-4 C11-methyltransferase (EC 2.1.1.133), encoded by 471875.6.1220.peg.
- S-Adenosyl-L-methionine + dihydrosirohydrochlorin → S-Adenosyl-L-homocysteine + H+ + Precorrin 3 A in the cytosol. precorrin-2 C20-methyltransferase (EC 2.1.1.130), encoded by 471875.6.1219.peg.
- H+ + NADPH + Precorrin 6A → NADP+ + Precorrin 6B in the cytosol. precorrin-6A reductase (EC 1.3.1.54), encoded by 471875.6.1216_15.peg.
- 2 S-Adenosyl-L-methionine + Precorrin 6B → 2 S-Adenosyl-L-homocysteine + CO2 + 2 H+ + Precorrin 8 in the cytosol. precorrin-6Y C5,15-methyltransferase (decarboxylating) (EC 2.1.1.132), encoded by 471875.6.1222_22_18.peg.
- H+ + Precorrin 8 → Hydrogenobyrinate in the cytosol. precorrin-8X methylmutase (EC 5.4.1.2), encoded by 471875.6.1242_24.peg.
- 2 ATP + 2 L-glutamine + H2O + Hydrogenobyrinate → 2 ADP + 2 L-glutamate + H+ + Hydrogenobyrinate a,c diamide + Diphosphate in the cytosol. Hydrogenobyrinate  <=> Hydrogenobyrinate a,c diamide (EC 6.3.5.9, 6.3.5.11), encoded by 471875.6.1223_28.peg.
- N1-(5-Phospho-alpha-D-ribosyl)-5,6-dimethylbenzimidazole + H2O → phosphate + N1-(alpha-D-ribosyl)-5,6-dimethylbenzimidazole in the cytosol. alpha-ribazole 5-phosphate phosphatase (EC 3.1.3.-), encoded by 471875.6.peg.1231.
- Co2+ + sirohydrochlorin → cobalt-precorrin 2 + H+ in the cytosol. sirohydrochlorin cobaltochelatase, irreversible (EC 4.99.1.3), encoded by 471875.6.1800_3.peg or 471875.6.1801_3.peg.
- H+ + L-Threonine O-3-phosphate → D-1-Aminopropan-2-ol O-phosphate + CO2 in the cytosol. threonine-phosphate decarboxylase (EC 4.1.1.81), encoded by 471875.6.741.peg.

Genes: 471875.6.1241_35.peg, 471875.6.1232_33.peg, 471875.6.1235.peg, 471875.6.peg.1241, 471875.6.1230_37.peg, 471875.6.peg.1217, 471875.6.1215_7.peg, 471875.6.1221_8.peg, 471875.6.peg.1218, 471875.6.1218_13.peg, 471875.6.1222_22_18.peg, 471875.6.1216_15.peg, 471875.6.1242_24.peg, 471875.6.1217_29.peg, 471875.6.peg.1223, 471875.6.1223_28.peg, 471875.6.1220.peg, 471875.6.1219.peg, 471875.6.peg.1231, 471875.6.1800_3.peg, 471875.6.1801_3.peg, 471875.6.741.peg

Subsystem: Vitamin B12 metabolism